One subsystem of EMBL GEMs Roseovarius nanhaiticus DSM 29590, a genome-scale metabolic model of Roseovarius nanhaiticus DSM 29590: 33 reactions and 37 genes.
The model file names no subsystems; reactions are grouped by the subsystem or pathway that their identifiers have in BiGG, VMH, KEGG or MetaCyc, so a group may be only a fragment of its pathway.

- N2-Acetyl-L-ornithine + H2O -> Acetate + Ornithine in the cytosol. Acetylornithine deacetylase (EC 3.5.1.16), encoded by WP_076533868.1.
- Carbamoyl phosphate + Ornithine <-> L-Citrulline + H+ + Phosphate in the cytosol. Ornithine carbamoyltransferase (EC 2.1.3.3), encoded by WP_076531969.1 or WP_076532379.1.
- L-Aspartate + ATP + L-Citrulline -> AMP + N(omega)-(L-Arginino)succinate + H+ + Diphosphate in the cytosol. Argininosuccinate synthase (EC 6.3.4.5), encoded by WP_076530297.1.
- N(omega)-(L-Arginino)succinate <-> L-Arginine + Fumarate in the cytosol. Argininosuccinate lyase (EC 4.3.2.1), encoded by WP_076534001.1.
- L-Arginine + H+ -> Agmatine + CO2 in the cytosol. Arginine decarboxylase (EC 4.1.1.19), encoded by WP_076532863.1.
- Agmatine + H2O -> Putrescine + Urea in the cytosol. Agmatinase (EC 3.5.3.11), encoded by WP_076532705.1 or WP_076535144.1.
- 2-Oxoglutarate + Putrescine -> 4-Aminobutanal + L-Glutamate in the cytosol. Putrescine Transaminase (EC 2.6.1.82), encoded by WP_083687157.1.
- 4-Aminobutanal + H2O + Nicotinamide adenine dinucleotide -> 4-Aminobutanoate + 2 H+ + Nicotinamide adenine dinucleotide - reduced in the cytosol. Aminobutyraldehyde dehydrogenase (EC 1.2.1.3), encoded by WP_076534757.1 or WP_076534792.1.
- 4-Aminobutanoate + 2-Oxoglutarate -> L-Glutamate + Succinic semialdehyde in the cytosol. 4-aminobutyrate transaminase (EC 2.6.1.19), encoded by WP_076532377.1 or WP_076534944.1 or WP_083687157.1.
- Acetyl-CoA + L-Glutamate -> N-Acetyl-L-glutamate + Coenzyme A + H+ in the cytosol. N-acetylglutamate synthase (EC 2.3.1.1), encoded by WP_076530341.1.
- N-Acetyl-L-glutamate + ATP -> N-Acetyl-L-glutamyl 5-phosphate + ADP in the cytosol. Acetylglutamate kinase (EC 2.7.2.8), encoded by WP_076530980.1.
- N-Acetyl-L-glutamate 5-semialdehyde + Nicotinamide adenine dinucleotide phosphate + Phosphate <-> N-Acetyl-L-glutamyl 5-phosphate + H+ + Nicotinamide adenine dinucleotide phosphate - reduced in the cytosol. N-acetyl-g-glutamyl-phosphate reductase (EC 1.2.1.38), no gene assigned.
- N2-Acetyl-L-ornithine + 2-Oxoglutarate <-> N-Acetyl-L-glutamate 5-semialdehyde + L-Glutamate in the cytosol. Acetylornithine transaminase (EC 2.6.1.11), encoded by WP_076532377.1.
- N-Acetyl-L-glutamate 5-semialdehyde + H2O -> Acetate + L-Glutamate 5-semialdehyde in the cytosol. N-acetylornithine deacetylase, encoded by WP_076533868.1.
- L-Glutamate 5-semialdehyde -> 1-Pyrroline-5-carboxylate + H+ + H2O in the cytosol. L-glutamate 5-semialdehyde dehydratase (spontaneous), spontaneous (no gene).
- 1-Pyrroline-5-carboxylate + 2 H2O + Nicotinamide adenine dinucleotide -> L-Glutamate + H+ + Nicotinamide adenine dinucleotide - reduced in the cytosol. 1-pyrroline-5-carboxylate dehydrogenase (EC 1.5.1.12), encoded by WP_076531424.1.
- ATP + L-Glutamate -> ADP + L-Glutamate 5-phosphate in the cytosol. Glutamate 5-kinase (EC 2.7.2.11), encoded by WP_076535106.1.
- L-Glutamate 5-phosphate + H+ + Nicotinamide adenine dinucleotide phosphate - reduced -> L-Glutamate 5-semialdehyde + Nicotinamide adenine dinucleotide phosphate + Phosphate in the cytosol. Glutamate-5-semialdehyde dehydrogenase (EC 1.2.1.41), encoded by WP_076535107.1.
- 1-Pyrroline-5-carboxylate + 2 H+ + Nicotinamide adenine dinucleotide phosphate - reduced -> Nicotinamide adenine dinucleotide phosphate + L-Proline in the cytosol. Pyrroline-5-carboxylate reductase (EC 1.5.1.2), encoded by WP_076532500.1 or WP_076534607.1.
- Flavin adenine dinucleotide oxidized + L-Proline -> 1-Pyrroline-5-carboxylate + Flavin adenine dinucleotide reduced + H+ in the cytosol. Proline dehydrogenase (EC 1.5.99.8), encoded by WP_076531424.1.
- 1-Pyrroline-5-carboxylate + 2 H+ + Nicotinamide adenine dinucleotide - reduced -> Nicotinamide adenine dinucleotide + L-Proline in the cytosol. Pyrroline-5-carboxylate reductase(nadh) (EC 1.5.99.8), encoded by WP_076534607.1.
- H+ + Nicotinamide adenine dinucleotide - reduced + Succinic semialdehyde <-> Gamma-hydroxybutyrate + Nicotinamide adenine dinucleotide in the cytosol. Gamma-hydroxybutyrate dehydrogenase (NADH) (EC 1.1.1.61), encoded by WP_076533848.1.
- H2O + Nicotinamide adenine dinucleotide + Succinic semialdehyde -> 2 H+ + Nicotinamide adenine dinucleotide - reduced + Succinate in the cytosol. Succinate-semialdehyde dehydrogenase (NAD) (EC 1.2.1.24), encoded by WP_076530211.1 or WP_076530574.1 or WP_076534063.1 or WP_076535360.1.
- H2O + Nicotinamide adenine dinucleotide phosphate + Succinic semialdehyde -> 2 H+ + Nicotinamide adenine dinucleotide phosphate - reduced + Succinate in the cytosol. Succinate-semialdehyde dehydrogenase (NADP) (EC 1.2.1.79), encoded by WP_076530211.1 or WP_076530574.1 or WP_076531163.1 or WP_076534063.1 or WP_076535360.1.
- L-Arginine + Pyruvate <-> L-Alanine + 2-Oxoarginine in the cytosol. L Arginine pyruvate transaminase (EC 2.6.1.84), encoded by WP_076534155.1.
- H+ + 2-Oxoarginine -> CO2 + 4-Guanidinobutanal in the cytosol. Oxoarginine decarboxylase (EC 4.1.1.75), encoded by WP_076529979.1.
- H2O + Nicotinamide adenine dinucleotide + 4-Guanidinobutanal -> 2 H+ + Nicotinamide adenine dinucleotide - reduced + 4 Guanidinobutanoate in the cytosol. 4 Guanidinobutanoate (EC 1.2.1.54), encoded by WP_076532548.1.
- H2O + 4 Guanidinobutanoate -> 4-Aminobutanoate + Urea in the cytosol. 4-Guanidinobutanoate amidinohydrolase (EC 3.5.3.7), encoded by WP_076531190.1.
- Ornithine -> Ammonium + L-Proline in the cytosol. Ornithine cyclodeaminase (EC 4.3.1.12), encoded by WP_076532894.1.
- H+ + Ornithine -> CO2 + Putrescine in the cytosol. Ornithine Decarboxylase (EC 4.1.1.17), encoded by WP_076534401.1.
- 2-Oxoglutarate + Ornithine -> L-Glutamate + L-Glutamate 5-semialdehyde in the cytosol. Ornithine transaminase (EC 2.6.1.13), encoded by WP_076532377.1.
- H2O + L-Prolinylglycine -> Glycine + L-Proline in the cytosol. Aminopeptidase (pro-gly), encoded by WP_076531603.1 or WP_076532493.1 or WP_076532916.1.
- 2 ATP + L-Glutamine + H2O + Bicarbonate -> 2 ADP + Carbamoyl phosphate + L-Glutamate + 2 H+ + Phosphate in the cytosol. Carbamoyl-phosphate synthase (glutamine-hydrolysing) (EC 6.3.5.5), encoded by WP_076530735.1 or WP_076532342.1 or (WP_076530735.1 and WP_076532342.1).

Subsystem: Arginine and proline metabolism